Pathway: Cysteine and methionine metabolism - Mycolicibacterium fluoranthenivorans
KEGG pathway mflu00270
Organism: Mycolicibacterium fluoranthenivorans (Prokaryotes > Bacteria > Actinomycetota > Mycolicibacterium)
The steps and any description are KEGG's general ones. This genome's genes are matched to them by orthology.
Only part of this genome's gene assignments is listed here.
Class: Metabolism > Amino acid metabolism

Cysteine and methionine are sulfur-containing amino acids. Cysteine is synthesized from serine through different pathways in different organism groups. In bacteria and plants, cysteine is converted from serine (via acetylserine) by transfer of hydrogen sulfide. In animals, methionine-derived homocysteine is used as sulfur source and its condensation product with serine (cystathionine) is converted to cysteine. Cysteine is metabolized to pyruvate in multiple routes. Methionine is an essential amino acid, which animals cannot synthesize. In bacteria and plants, methionine is synthesized from aspartate. S-Adenosylmethionine (SAM), synthesized from methionine and ATP, is a methyl group donor in many important transfer reactions including DNA methylation for regulation of gene expression. SAM may also be used to regenerate methionine in the methionine salvage pathway.

Reactions:
- O-Succinyl-L-homoserine => L-Cystathionine. O-Succinyl-L-homoserine + L-Cysteine <=> L-Cystathionine + Succinate (R03260, EC 2.5.1.48). Catalysed by cystathionine gamma-synthase: HZU40_29380.
- L-Homocysteine => L-Methionine. 5-Methyltetrahydrofolate + L-Homocysteine <=> Tetrahydrofolate + L-Methionine (R00946, EC 2.1.1.13). Catalysed by 5-methyltetrahydrofolate--homocysteine methyltransferase: metH (HZU40_19370).
- L-Homocysteine => L-Methionine. 5-Methyltetrahydropteroyltri-L-glutamate + L-Homocysteine <=> Tetrahydropteroyltri-L-glutamate + L-Methionine (R04405, EC 2.1.1.14). Catalysed by 5-methyltetrahydropteroyltriglutamate--homocysteine methyltransferase: metE (HZU40_07410).
- O-Acetyl-L-homoserine => L-Homocysteine. O-Acetyl-L-homoserine + Thiosulfate + Thioredoxin + H+ <=> L-Homocysteine + Sulfite + Thioredoxin disulfide + Acetate (R02026). Catalysed by cystathionine gamma-synthase: HZU40_29380.
- O-Acetyl-L-homoserine => L-Cystathionine. O-Acetyl-L-homoserine + L-Cysteine <=> L-Cystathionine + Acetate (R03217, EC 2.5.1.48). Catalysed by cystathionine gamma-synthase: HZU40_29380.
- O-Succinyl-L-homoserine => 2-Oxobutanoate. O-Succinyl-L-homoserine + H2O <=> 2-Oxobutanoate + Succinate + Ammonia (R00999, EC 2.5.1.48). Catalysed by cystathionine gamma-synthase: HZU40_29380.
- (S)-2-Aminobutanoate => gamma-L-Glutamyl-L-2-aminobutyrate. ATP + L-Glutamate + (S)-2-Aminobutanoate <=> ADP + Orthophosphate + gamma-L-Glutamyl-L-2-aminobutyrate (R10993, EC 6.3.2.2). Catalysed by glutamate---cysteine ligase: egtA (HZU40_01080).
- O-Succinyl-L-homoserine => L-Homocysteine. O-Succinyl-L-homoserine + Hydrogen sulfide <=> L-Homocysteine + Succinate (R01288, EC 2.5.1.48). Catalysed by cystathionine gamma-synthase: HZU40_29380.
- Mercaptopyruvate => Pyruvate. Mercaptopyruvate + Thioredoxin <=> Hydrogen sulfide + Pyruvate + Thioredoxin disulfide (R03105, EC 2.8.1.2). Catalysed by thiosulfate/3-mercaptopyruvate sulfurtransferase: HZU40_12620.
